570374.3 (emmamglass/ProbioticsAndWomensHealth): Pyrimidine metabolism
Organism: Corynebacterium sanguinis
60 reactions and 46 genes.
The model file names no subsystems; reactions are grouped by the subsystem or pathway that their identifiers have in BiGG, VMH, KEGG or MetaCyc, so a group may be only a fragment of its pathway.
The model names genes by KEGG entries, such as csan:E3227_08950. These are probably homologs, not this organism's own genes.

- H2O + 2 ATP + L-Glutamine + H2CO3 -> Carbamoylphosphate + 2 ADP + Phosphate + L-Glutamate + 2 H+ in the cytosol. CARBPSYN-RXN (EC 6.3.5.5), encoded by csan:E3227_08950 or haxi:HAALTHF_04080n or csan:E3227_08945.
- L-Aspartate + Carbamoylphosphate -> Phosphate + H+ + N-Carbamoyl-L-aspartate in the cytosol. ASPCARBTRANS-RXN (EC 2.1.3.2), encoded by csan:E3227_08935.
- N-Carbamoyl-L-aspartate + H+ <-> H2O + S-Dihydroorotate in the cytosol. Dihydroorotase (EC 3.5.2.3), encoded by csan:E3227_08940.
- S-Dihydroorotate + Chinone <-> Orotate + Quinol in the cytosol. (S)-dihydroorotate:quinone oxidoreductase (EC 1.3.5.2), encoded by csan:E3227_09285.
- PPi + H+ + Orotidylic acid <-> PRPP + Orotate in the cytosol. OPRT (EC 2.4.2.10), encoded by csan:E3227_05235.
- Uracil + PRPP -> PPi + H+ + UMP in the cytosol. UMP diphosphorylase (EC 2.4.2.9), encoded by csan:E3227_08930 or csan:E3227_01830.
- ITP + Uridine <-> IDP + UMP + H+ in the cytosol. ITP:uridine 5'-phosphotransferase (EC 2.7.1.48), encoded by bsau:DWV08_08050.
- ITP + Cytidine <-> CMP + H+ + IDP in the cytosol. ITP:cytidine 5'-phosphotransferase (EC 2.7.1.48), encoded by bsau:DWV08_08050.
- dUTP + Uridine <-> dUDP + H+ + UMP in the cytosol. dUTP:uridine 5'-phosphotransferase (EC 2.7.1.48), encoded by bsau:DWV08_08050.
- dGTP + Uridine <-> dGDP + H+ + UMP in the cytosol. dGTP:uridine 5'-phosphotransferase (EC 2.7.1.48), encoded by bsau:DWV08_08050.
- GTP + Uridine <-> GDP + H+ + UMP in the cytosol. GTP:uridine 5'-phosphotransferase (EC 2.7.1.48), encoded by bsau:DWV08_08050.
- UTP + Uridine <-> UDP + H+ + UMP in the cytosol. UTP:uridine 5'-phosphotransferase (EC 2.7.1.48), encoded by bsau:DWV08_08050.
- Uridine + dCTP <-> H+ + UMP + dCDP in the cytosol. dCTP:uridine 5'-phosphotransferase (EC 2.7.1.48), encoded by bsau:DWV08_08050.
- Uridine + TTP <-> H+ + UMP + dTDP in the cytosol. dTTP:uridine 5'-phosphotransferase (EC 2.7.1.48), encoded by bsau:DWV08_08050.
- ATP + Uridine <-> ADP + H+ + UMP in the cytosol. ATP:uridine 5'-phosphotransferase (EC 2.7.1.48), encoded by bsau:DWV08_08050.
- dATP + Uridine <-> H+ + UMP + dADP in the cytosol. dATP:uridine 5'-phosphotransferase (EC 2.7.1.48), encoded by bsau:DWV08_08050.
- H2O + UMP -> Phosphate + Uridine in the cytosol. Rxnqt-4150 (EC 3.1.3.5), encoded by bana:BARAN1_0251 or krs:EQG70_14095 or mpal:BO218_08600 or bln:Blon_2163 or csan:E3227_10920.
- H2O + H+ + Cytidine <-> NH3 + Uridine in the cytosol. Cytidine Deaminase (EC 3.5.4.5), encoded by dau:Daud_2046.
- ATP + H+ + UMP <-> ADP + UDP in the cytosol. Ump Kinase (EC 2.7.4.14, 2.7.4.22, 2.7.4.4), encoded by csan:E3227_09555 or csan:E3227_08100.
- dATP + Cytidine <-> dADP + CMP + H+ in the cytosol. dATP:cytidine 5'-phosphotransferase (EC 2.7.1.48), encoded by bsau:DWV08_08050.
- TTP + Cytidine <-> dTDP + CMP + H+ in the cytosol. dTTP:cytidine 5'-phosphotransferase (EC 2.7.1.48), encoded by bsau:DWV08_08050.
- dTMP + ATP + H+ <-> ADP + dTDP in the cytosol. Thymidylate Kinase (EC 2.7.4.12, 2.7.4.13, 2.7.4.9), encoded by csan:E3227_01505.
- ATP + dTDP <-> ADP + TTP in the cytosol. Dtdp Phosphotransferase (EC 2.7.4.6), encoded by csan:E3227_06570.
- dCTP + Cytidine <-> CMP + dCDP + H+ in the cytosol. dCTP:cytidine 5'-phosphotransferase (EC 2.7.1.48), encoded by bsau:DWV08_08050.
- CDP + trdrd <-> H2O + dCDP + trdox in the cytosol. 2'-Deoxycytidine diphosphate:oxidized-thioredoxin 2'-oxidoreductase (EC 1.17.4.1), encoded by csan:E3227_06120 or pzi:CWO85_01355 or csan:E3227_06110.
- ATP + H+ + dCMP <-> ADP + dCDP in the cytosol. Cytidylate Kinase (EC 2.7.4.14, 2.7.4.25), encoded by csan:E3227_09555.
- ATP + dCDP <-> ADP + dCTP in the cytosol. Dcdp Phosphotransferase (EC 2.7.4.6), encoded by csan:E3227_06570.
- H2O + H+ + dCTP <-> NH3 + dUTP in the cytosol. Dctp Deaminase (EC 3.5.4.13), encoded by csan:E3227_05040.
- dUTP + Cytidine <-> CMP + H+ + dUDP in the cytosol. dUTP:cytidine 5'-phosphotransferase (EC 2.7.1.48), encoded by bsau:DWV08_08050.
- dUMP + ATP + H+ <-> ADP + dUDP in the cytosol. ATP:dUMP phosphotransferase (EC 2.7.4.4, 2.7.4.9), encoded by csan:E3227_01505.
- UDP + trdrd <-> H2O + dUDP + trdox in the cytosol. 2'-Deoxyuridine 5'-diphosphate:oxidized-thioredoxin (EC 1.17.4.1), encoded by csan:E3227_06120 or pzi:CWO85_01355 or csan:E3227_06110.
- ATP + dUDP <-> ADP + dUTP in the cytosol. Dudp Phosphotransferase (EC 2.7.4.6), encoded by csan:E3227_06570.
- H2O + dUTP -> PPi + 2 H+ + dUMP in the cytosol. Dutp Pyrophosphatase (EC 3.6.1.19, 3.6.1.23), encoded by csan:E3227_08590 or gct:GC56T3_0826 or csan:E3227_07050 or csan:E3227_06190.
- H2O + dUMP -> Phosphate + Deoxyuridine in the cytosol. 5'-Nucleotidase (Dump) (EC 3.1.3.5), encoded by bana:BARAN1_0251 or krs:EQG70_14095 or mpal:BO218_08600 or bln:Blon_2163 or csan:E3227_10920.
- Deoxycytidine + H2O + H+ <-> Deoxyuridine + NH3 in the cytosol. Deoxycytidine aminohydrolase (EC 3.5.4.14, 3.5.4.5), encoded by dau:Daud_2046.
- 5-10-Methylenetetrahydrofolate + dUMP -> dTMP + Dihydrofolate in the cytosol. 5,10-Methylenetetrahydrofolate:dUMP C-methyltransferase (EC 2.1.1.45), encoded by csan:E3227_00730.
- H2O + dTMP -> Thymidine + Phosphate in the cytosol. 5'-nucleotidase (dTMP) (EC 3.1.3.35, 3.1.3.5), encoded by bana:BARAN1_0251 or krs:EQG70_14095 or mpal:BO218_08600 or bln:Blon_2163 or csan:E3227_10920.
- 5-10-Methylenetetrahydrofolate + dUMP + FADH2 <-> FAD + Tetrahydrofolate + dTMP in the cytosol. 5,10-Methylenetetrahydrofolate,Nadph:Dump C-Methyltransferase (EC 2.1.1.148), encoded by csan:E3227_08300.
- NADPH + H+ + trdox <-> NADP + trdrd in the cytosol. Thioredoxin Reductase (Nadph) (EC 1.6.4.5, 1.8.1.9), encoded by als:DJ013_09875 or nad:NCTC11293_04798 or mauu:NCTC10437_03774 or csan:E3227_04095 or rha:RHA1_ro08878.
- dGTP + Cytidine <-> CMP + H+ + dGDP in the cytosol. dGTP:cytidine 5'-phosphotransferase (EC 2.7.1.48), encoded by bsau:DWV08_08050.
- 5-Methylcytosine + H2O + H+ <-> Thymine + NH3 in the cytosol. 5-Methylcytosine aminohydrolase (EC 3.5.4.1), encoded by sfa:Sfla_2548.
- Orotidylic acid + H+ -> CO2 + UMP in the cytosol. ODCase (EC 4.1.1.23), encoded by csan:E3227_08955.
- Hydracrylic acid + NADP <-> NADPH + H+ + 3-Oxopropanoate in the cytosol. 3-Hydroxypropionate:Nadp+ Oxidoreductase (EC 1.1.1.-, 1.1.1.298), encoded by hahe:ENC22_20940 or bbat:Bdt_1293 or mbur:EQU24_00775.
- dCMP + H2O -> Phosphate + Deoxycytidine in the cytosol. 5'-Nucleotidase (Dcmp) (EC 3.1.3.-, 3.1.3.5), encoded by bana:BARAN1_0251 or krs:EQG70_14095 or mpal:BO218_08600 or bln:Blon_2163 or csan:E3227_10920.
- H2O + CMP -> Phosphate + Cytidine in the cytosol. Cytidine-5'-Monophosphate Phosphohydrolase (EC 3.1.3.5, 3.1.3.91), encoded by bana:BARAN1_0251 or krs:EQG70_14095 or mpal:BO218_08600 or bln:Blon_2163 or csan:E3227_10920.
- UTP + Cytidine <-> UDP + CMP + H+ in the cytosol. UTP:cytidine 5'-phosphotransferase (EC 2.7.1.48), encoded by bsau:DWV08_08050.
- ATP + Cytidine <-> ADP + CMP + H+ in the cytosol. ATP:cytidine 5'-phosphotransferase (EC 2.7.1.-, 2.7.1.213, 2.7.1.48), encoded by bsau:DWV08_08050.
- GTP + Cytidine <-> GDP + CMP + H+ in the cytosol. GTP:cytidine 5'-phosphotransferase (EC 2.7.1.-, 2.7.1.48), encoded by bsau:DWV08_08050.
- ATP + CMP + H+ <-> ADP + CDP in the cytosol. Cytidylate Kinase (EC 2.7.4.14, 2.7.4.25), encoded by csan:E3227_09555.
- ATP + CDP <-> ADP + CTP in the cytosol. ATP:CDP phosphotransferase (EC 2.7.4.6), encoded by csan:E3227_06570.
- H2O + CTP + H+ <-> NH3 + UTP in the cytosol. CTP aminohydrolase (EC 3.5.4.13), encoded by csan:E3227_05040.
- H2O + ATP + L-Glutamine + UTP -> ADP + Phosphate + L-Glutamate + CTP + 2 H+ in the cytosol. CTP synthase (EC 6.3.4.2), encoded by csan:E3227_05100.
- ATP + NH3 + UTP -> ADP + Phosphate + CTP + 2 H+ in the cytosol. Utp:Ammonia Ligase (Adp-Forming) (EC 6.3.4.2), encoded by csan:E3227_05100.
- ATP + UDP <-> ADP + UTP in the cytosol. ATP:UDP phosphotransferase (EC 2.7.4.6), encoded by csan:E3227_06570.
- 3-Ureidopropanoate + H2O + 2 H+ -> CO2 + NH3 + beta-Alanine in the cytosol. Beta-ureidopropionase (EC 3.5.1.6), encoded by mpq:ABA45_01675.
- 3-Ureidoisobutyrate + H2O + 2 H+ -> L-3-Amino-isobutyrate + CO2 + NH3 in the cytosol. 3-Ureidoisobutyrate amidohydrolase (EC 3.5.1.6), encoded by mpq:ABA45_01675.
- H2O + CMP <-> Cytosine + alpha-D-Ribose 5-phosphate in the cytosol. Cytidine-5'-Monophosphate Phosphoribohydrolase (EC 3.2.2.10), encoded by cov:EKO29_08565.
- Cytosine + H2O + H+ -> Uracil + NH3 in the cytosol. Cytosine aminohydrolase (EC 3.5.4.1), encoded by sfa:Sfla_2548.
- UppppU + H2O -> UTP + H+ + UMP in the cytosol. P1,P4-Bis(5'-Uridyl)-Tetraphosphate Uridylohydrolase (EC 3.6.1.17), encoded by ruk:A4V00_00475 or rch:RUM_04020 or tth:TT_C1859.
- 2'-Deoxy-5-hydroxymethylcytidine-5'-diphosphate + ATP <-> 2'-Deoxy-5-hydroxymethylcytidine-5'-triphosphate + ADP in the cytosol. Atp:2'-Deoxy-5-Hydroxymethylcytidine-5'-Diphosphate Phosphotransferase (EC 2.7.4.6), encoded by csan:E3227_06570.

Genes: bsau:DWV08_08050, csan:E3227_08950, haxi:HAALTHF_04080n, csan:E3227_08945, dau:Daud_2046, csan:E3227_01505, sfa:Sfla_2548, csan:E3227_09285, als:DJ013_09875, nad:NCTC11293_04798, mauu:NCTC10437_03774, csan:E3227_04095, rha:RHA1_ro08878, csan:E3227_08955, hahe:ENC22_20940, bbat:Bdt_1293, mbur:EQU24_00775, csan:E3227_05040, csan:E3227_06120, pzi:CWO85_01355, csan:E3227_06110, bana:BARAN1_0251, krs:EQG70_14095, mpal:BO218_08600, bln:Blon_2163, csan:E3227_10920, csan:E3227_08940, csan:E3227_09555, csan:E3227_08100, csan:E3227_00730, mpq:ABA45_01675, cov:EKO29_08565, csan:E3227_08300, csan:E3227_05235, csan:E3227_08930, csan:E3227_01830, ruk:A4V00_00475, rch:RUM_04020, tth:TT_C1859, csan:E3227_08590, gct:GC56T3_0826, csan:E3227_07050, csan:E3227_06190, csan:E3227_05100, csan:E3227_08935, csan:E3227_06570